Organism: Chinchilla lanigera
Source: Rat Genome Database Pathway Ontology annotations
Evidence codes: ISO sequence orthology

Genes annotated directly (2):
- Atp4b (ATPase H+/K+ transporting subunit beta): ISO from SMPDB
- Atp4a (ATPase H+/K+ transporting subunit alpha): ISO from SMPDB

Pathway: lansoprazole pharmacokinetics pathway
The pathway of processing - absorption, distribution, metabolism or elimination - of lansoprazole, a compound in the class of proton pump inhibitors pharmacologically related to omeprazole. Genetic variations can result in changes in the availability of the drug.
Identifier: PW:0001964
Parent terms: is a lansoprazole drug pathway
